rosmarinic acid biosynthesis II

Organism: Musa acuminata
Source: BananaCyc enzyme list, placed on PMN pathways by enzyme name (computationally predicted pathway/genome database)

Identifier: PWY-5049
Pathway class: Rosmarinate Biosynthesis
Part of: superpathway of rosmarinic acid biosynthesis
Evidence in the reference record: computational

Summary (from the reference record of this pathway):
General background: Rosmarinic acid (RA) is an ester of caffeic acid and 3,4-dihydrophenyllactic acid and is widely spread in species of the Lamiaceae and Boraginaceae [PMID 12482446] but also occurs in lower plants such as ferns and hornworts [PMID 12721853]. RA biosynthesis has been first investigated in Mentha arvense and Mentha piperita [PMID 5484678] confirming the involvement of two parallel pathways for the making of rosmarinic acid. The metabolic origin for the formation of the two crucial compounds coumaroyl-CoA and 4-hydroxyphenyllactate was identified as L-phenylalanine and L-tyrosine, respectively. Further research led to the clarification of the biosynthetic route in Coleus blumei (syn. Solenostemon scutellarioides) [PMID 12482446]. About the pathway: The most experimental support for the RA biosynthesis has been obtained from species of the Lamiaceae family (Coleus blumei, Anchusa officinalis) elucidating the detailed enzymatic steps resulting in the formation of RA (rosmarinic acid biosynthesis I). However, several enzymes of this pathway possess the ability to convert different substrates with comparable efficiency indicating that the production of rosmarinic acid may also be accomplished via a pathway variant (this pathway). Two crucial steps in the RA biosynthetic route comprise the reduction of 4-hydroxyphenylpyruvate to 4-hydroxyphenyllactate (hydroxyphenylpyruvate reductase - [PMID 15284489]) and the subsequent connection of this RA intermediate with coumaroyl-CoA in a transesterification reaction catalyzed by rosmarinic acid synthase. In addition to their usual monohydroxylated substrates both enzymes convert readily the corresponding dihydroxylated substrates to 3,4-dihydroxyphenyllactic acid (DHPL) [PMID 15284489]and rosmarinic acid, respectively. The enzyme catalyzing the entry step into this potential pathway is tyrosine hydroxylase (EC 1.14.16.2) and has been purified from Portulaca grandiflora. The formation of L-3,4-dihydroxyphenylalanine (DOPA) can also be accomplished by the action of polyphenol oxidases (EC 1.10.3.1) (e.g. [PMID 7948897]). The following reaction (transamination to 3,4-dihydroxypyruvate) has been found to be occurring in animals and bacteria but remains to be validated for plants. It is not known precisely at what stage in the rosmarinic acid biosynthesis the two hydroxygroups in the 3- and 3'-position of the phenolic rings are introduced. At present the depicted pathway can not be ruled out but it is more likely that the major biogenesis of RA proceeds via the pathway described in rosmarinic acid biosynthesis I.

Reaction steps:
1. 5,6,7,8-tetrahydrobiopterin + L-tyrosine + dioxygen => L-dopa + 4a-hydroxy-L-erythro-5,6,7,8-tetrahydrobiopterin (EC 1.14.16.2; TYROSINE-3-MONOOXYGENASE-RXN)
   no enzyme is linked to this step in the database
2. L-dopa + 2-oxoglutarate <=> 3-(3,4-dihydroxyphenyl)pyruvate + L-glutamate (EC 2.6.1.49; 2.6.1.49-RXN)
   no enzyme is linked to this step in the database
3. 3-(3,4-dihydroxyphenyl)pyruvate + NAD(P)H + H+ => (R)-3-(3,4-dihydroxyphenyl)lactate + NAD(P)+ (EC 1.1.1.237; RXN-7632)
   enzyme: hydroxyphenyllactate dehydrogenase, encoded by MA03_G32730, MA03_G03220
4. (R)-3-(3,4-dihydroxyphenyl)lactate + (E)-caffeoyl-CoA => rosmarinate + coenzyme A (EC 2.3.1.140; RXN-7633)
   no enzyme is linked to this step in the database

Genes (2): MA03_G32730, MA03_G03220
